Organism: Maribellus comscasis. Proteins placed by automatic annotation (unreviewed entries).

Sub-pathway: 1,4-dihydroxy-2-naphthoate from chorismate
Step 2 of 7: 2-succinyl-5-enolpyruvyl-6-hydroxy-3-cyclohexene-1-carboxylic-acid synthase (EC 2.2.1.9). Genes: menD (GM418_13755, A0A6I6JX05)
  isochorismate + 2-oxoglutarate + H(+) = 5-enolpyruvoyl-6-hydroxy-2-succinyl-cyclohex-3-ene-1-carboxylate + CO2 [RHEA:25593]
Step 6 of 7: 1,4-dihydroxy-2-naphthoyl-CoA synthase (EC 4.1.3.36). Genes: menB (GM418_13760, A0A6I6JZZ4)
  2-succinylbenzoyl-CoA + H(+) = 1,4-dihydroxy-2-naphthoyl-CoA + H2O [RHEA:26562]

Pathway: 1,4-dihydroxy-2-naphthoate biosynthesis (quinol/quinone metabolism) in Maribellus comscasis.
